Organism: Homo sapiens
Evidence: text mining, prediction, high-throughput screens or automatic expansion of pathway diagrams; not curated as such by hand

Text-mined or predicted regulation:
- Transcription factors without a cited paper, each regulates transcription of [this gene product]: AHR, BACH1, KDM5B, KLF6, MEF2A, VDR, ZEB2 [ARACNe-GTEx, ReMap, DoRothEA confidence C]; ARID3A, ATF1, ATF2, ATF3, ATF7, BATF, BCL11A, CDX2, CEBPB, CEBPD, CEBPG, CREB1, CREB3, CREM, CXXC4, E2F6, E2F7, EBF1, ELF1, ELF3, EOMES, ESRRA, ETV1, ETV4, FLI1, FOSL1, FOSL2, FOXA2, FOXK2, FOXM1, FOXO1, GATA1, GATA6, GFI1B, GRHL2, GTF2B, HHEX, HMBOX1, HNF1B, HNF4G, IKZF1, IRF1, IRF4, IRF9, JUN, JUNB, JUND, KLF3, KLF4, LHX2, MAFF, MAFG, MAFK, MAX, MAZ, MEIS2, MYC, MYCN, MYOD1, NFE2, NFE2L1, NFE2L2, NFIC, NR1H2, NR2F2, NR2F6, NR3C1, NR4A1, PAX6, PAX8, PBX2, PBX3, PGR, PKNOX1, POU2F2, PPARG, RELA, RUNX2, RUNX3, RXRA, SIX2, SMAD1, SMAD3, SOX6, SP1, STAT3, STAT5A, TBX21, TCF12, TEAD1, TEAD4, TERF2, TFAP4, TWIST1, USF1, XBP1, YY1, ZNF143, ZNF175, ZNF207, ZNF217, ZNF24, ZNF318, ZNF589, ZNF644, ZNF750 [ReMap, DoRothEA confidence D]; CEBPA, E2F1, E2F4, EGR1, TP53 [PAZAR, DoRothEA confidence D]; CTCF, ESR1, FOS, FOXA1, GATA2, GATA3, HNF4A, STAT1, TAL1, TFAP2C [PAZAR, ReMap, DoRothEA confidence B]; ETS1 [ARACNe-GTEx, HOCOMOCO, ReMap, DoRothEA confidence B]; MITF, SPI1 [ARACNe-GTEx, PAZAR, ReMap, DoRothEA confidence B]; PDX1 [JASPAR, ReMap, DoRothEA confidence C]; ZNF263 [HOCOMOCO, PAZAR, ReMap, DoRothEA confidence B]

Target: LHFPL2
Identifier: Q6ZUX7
Protein name: LHFPL tetraspan subfamily member 2 protein